# Benzoate degradation - Rickettsia felis
KEGG pathway rfe00362
Organism: Rickettsia felis (Prokaryotes > Bacteria > Alphaproteobacteria > Rickettsia)
Derived from the reference map by orthology, which does not show that the pathway is active here.
Class: Metabolism > Xenobiotics biodegradation and metabolism

[Reactions]
- Cyclohexane-1-carboxylate => trans-4-Hydroxycyclohexanecarboxylate. Cyclohexane-1-carboxylate + 2 Reduced ferredoxin + Oxygen + 2 H+ <=> trans-4-Hydroxycyclohexanecarboxylate + 2 Oxidized ferredoxin + H2O (R13327, EC 1.14.15.40). Catalysed by ferredoxin, 2Fe-2S: fdxB (RF_1064).
- 3-Hydroxypimeloyl-CoA => 3-Oxopimeloyl-CoA. 3-Hydroxypimeloyl-CoA + NAD+ <=> 3-Oxopimeloyl-CoA + NADH + H+ (R05305, EC 1.1.1.35). Catalysed by 3-hydroxyacyl-CoA dehydrogenase / enoyl-CoA hydratase / 3-hydroxybutyryl-CoA epimerase: fadB (RF_0890).
- Crotonoyl-CoA => (S)-3-Hydroxybutanoyl-CoA. (S)-3-Hydroxybutanoyl-CoA <=> Crotonoyl-CoA + H2O (R03026, EC 4.2.1.17). Catalysed by 3-hydroxyacyl-CoA dehydrogenase / enoyl-CoA hydratase / 3-hydroxybutyryl-CoA epimerase: fadB.
- Acetoacetyl-CoA => Acetyl-CoA. 2 Acetyl-CoA <=> CoA + Acetoacetyl-CoA (R00238, EC 2.3.1.9). Catalysed by acetyl-CoA C-acetyltransferase: paaJ (RF_0163).
